Organism: Zea mays
Source: MaizeCyc Gramene table (computationally predicted pathway/genome database)

Reaction steps:
1. spermidine + NAD+ => (E)-(4-aminobutylidene)(3-aminopropyl)amine + NADH + H+
   no enzyme is linked to this step in the database
2. (E)-(4-aminobutylidene)(3-aminopropyl)amine + a [deoxyhypusine synthase]-L-lysine => a [deoxyhypusine synthase]-N-(4-aminobutylidene)-lysine + propane-1,3-diamine
   no enzyme is linked to this step in the database
3. a [deoxyhypusine synthase]-N-(4-aminobutylidene)-lysine + an [eIF5A-precursor]-lysine => an [eIF5A-precursor]-N-(4-aminobutylidene)-lysine + a [deoxyhypusine synthase]-L-lysine + H+
   no enzyme is linked to this step in the database
4. an [eIF5A-precursor]-N-(4-aminobutylidene)-lysine + NADH + H+ => an [eIF5A-precursor]-deoxyhypusine + NAD+
   no enzyme is linked to this step in the database
5. an [eIF5A-precursor]-deoxyhypusine + dioxygen + a reduced two electron carrier => an [eIF5A]-hypusine + H2O + an oxidized electron carrier (EC 1.14.99.29)
   enzyme: Deoxyhypusine monooxygenase, encoded by GBWI-68721

Genes (1): GBWI-68721

The pathway described above is: hypusine biosynthesis

Identifier: PWY-5905
Pathway class: Modification of Amino Acid Within Proteins
Evidence in the reference record: computational

Summary (from the reference record of this pathway):
The eucaryotic translation initiation factor 5A (elF-5A) present in all eucaryotic cells undergo post translational modification to become activate, which then participates in the initiation of protein synthesis. The elF-5A modification involves the addition of a butylamine residue derived from spermidine to a highly conserved lysine in the elF-5A [PMID 11278418]. This results in the formation of an unusual amino acid called hypusine and yields the activated elF-5A. The biosynthesis of hypusine occurs exclusively in this protein by two enzymatic steps, the first being deoxyhypusine synthase and the second being deoxyhypusine hydroxylase [PMID 10542236]. The biosynthesis of hypusine involves two enzymatic steps, the first of these enzymes have been isolated and characterized from several plants and homologue's for the second have been identified in Arabidopsis and Oryza genome sequence, though their isolation has not been done yet. In tomato, the finding that there is an increase in the abundance of DHS mRNA as well as elf5A mRNA senescing flowers and fruits as well as environmentally stressed leaves indicates that this enzyme plays a role in programmed cell death [PMID 11278418]. The antisense suppression of deoxyhypusine synthase in tomato dealys fruit softening and alters growth and development [PMID 15951486]. The biosynthesis of hypusine is found in eukaryotes and the DHS and DOHH enzymes are highly conserved indicating that the fundamental cellular function of elF5A is maintained in mammalian cell proliferation. The strict substrate specificity for hypusine modification provides a window for drug targeting of the enzymes involved in biosynthesis particularly in aberrant cell proliferation [PMID 17476569].
